# FCER2
Organism: Bos taurus

Receptors in cell-cell communication lists:
1. CR2: listed by ConnectomeDB2025; inferred from the human pair; PMID 16172256, 16785534, 7515913
2. ITGAM: listed by ConnectomeDB2025; inferred from the human pair; PMID 7621072
3. ITGAV (Integrin alpha-V): listed by ConnectomeDB2025; inferred from the human pair; PMID 22560905
4. ITGAX: listed by ConnectomeDB2025; inferred from the human pair; PMID 7621072
5. ITGB2 (Integrin beta-2): listed by ConnectomeDB2025; inferred from the human pair; PMID 7621072
6. ITGB3: listed by ConnectomeDB2025; inferred from the human pair; PMID 22560905
7. ITGB5 (Integrin beta-5): listed by ConnectomeDB2025; inferred from the human pair; PMID 22560905